D-ribose degradation in Arthrobacter wenxiniae

Class: Carbohydrate metabolism. Proteins placed by automatic annotation (unreviewed entries).

Sub-pathway: D-ribose 5-phosphate from beta-D-ribopyranose
Step 2 of 2: ribokinase (EC 2.7.1.15). Genes: rbsK (G6034_08840, A0A7Y7LYJ6)
  D-ribose + ATP = D-ribose 5-phosphate + ADP + H(+) [RHEA:13697]
